Organism: Oropetium thomaeum
Source: MapMan bin assignment (PLAZA 5.0)

Genes assigned to this bin (7):
Ot_Chr10_g16886, Ot_Chr1_gn30655, Ot_Chr4_g00035, Ot_Chr4_g00045, Ot_Chr4_g00104, Ot_Chr6_g12011, Ot_Un60_gn41061

MapMan bin: Protein homeostasis > ubiquitin-proteasome system > membrane-associated protein degradation > CDC48-NPL4-UFD1 chaperone complex > platform ATPase component CDC48
Identifier: 19.2.4.1.1
Parent bin: Protein homeostasis > ubiquitin-proteasome system > membrane-associated protein degradation > CDC48-NPL4-UFD1 chaperone complex
